One subsystem of AGORA2 Lachnospiraceae nov ERR2221263, a genome-scale metabolic model of Lachnospiraceae nov ERR2221263, version 2.01: 110 reactions and 115 genes.
Reactions are grouped by the subsystem they have in other AGORA2 strains.

1. Demand for ATP, Cytosolic
   ATP + H2O => ADP + H+ + phosphate  (cytoplasm)

2. DNA replication
   => DNA replication  (cytoplasm)
   Genes: unknown gene and ERR2221263.contigs.RAST.CDS.1965 and (ERR2221263.contigs.RAST.CDS.2447 or ERR2221263.contigs.RAST.CDS.1818) and ERR2221263.contigs.RAST.CDS.325 and ERR2221263.contigs.RAST.CDS.2512 and ERR2221263.contigs.RAST.CDS.282 and ERR2221263.contigs.RAST.CDS.1220 and ERR2221263.contigs.RAST.CDS.1274 and ERR2221263.contigs.RAST.CDS.1202 and (ERR2221263.contigs.RAST.CDS.329 or ERR2221263.contigs.RAST.CDS.281) and ERR2221263.contigs.RAST.CDS.2000 and ERR2221263.contigs.RAST.CDS.1525 and (ERR2221263.contigs.RAST.CDS.244 or ERR2221263.contigs.RAST.CDS.2470 or ERR2221263.contigs.RAST.CDS.1733 or ERR2221263.contigs.RAST.CDS.2642 or ERR2221263.contigs.RAST.CDS.1552) and (ERR2221263.contigs.RAST.CDS.2316 or ERR2221263.contigs.RAST.CDS.2504 or ERR2221263.contigs.RAST.CDS.1896) and (ERR2221263.contigs.RAST.CDS.1659 or ERR2221263.contigs.RAST.CDS.1081) and ERR2221263.contigs.RAST.CDS.330 and ERR2221263.contigs.RAST.CDS.1495 and ERR2221263.contigs.RAST.CDS.455 and ERR2221263.contigs.RAST.CDS.326 and unknown gene and ERR2221263.contigs.RAST.CDS.1622 and ERR2221263.contigs.RAST.CDS.1524 and unknown gene

3. Protein biosynthesis
   => Protein biosynthesis  (cytoplasm)
   Genes: ERR2221263.contigs.RAST.CDS.1624 and ERR2221263.contigs.RAST.CDS.767 and ERR2221263.contigs.RAST.CDS.1314 and ERR2221263.contigs.RAST.CDS.2634 and ERR2221263.contigs.RAST.CDS.475 and ERR2221263.contigs.RAST.CDS.1474 and ERR2221263.contigs.RAST.CDS.854 and unknown gene and ERR2221263.contigs.RAST.CDS.1320 and ERR2221263.contigs.RAST.CDS.2001 and ERR2221263.contigs.RAST.CDS.1080 and ERR2221263.contigs.RAST.CDS.1322 and ERR2221263.contigs.RAST.CDS.729 and ERR2221263.contigs.RAST.CDS.1315 and unknown gene and ERR2221263.contigs.RAST.CDS.1426 and ERR2221263.contigs.RAST.CDS.43 and ERR2221263.contigs.RAST.CDS.426 and ERR2221263.contigs.RAST.CDS.75 and ERR2221263.contigs.RAST.CDS.1323 and ERR2221263.contigs.RAST.CDS.1309 and ERR2221263.contigs.RAST.CDS.1330 and (ERR2221263.contigs.RAST.CDS.515 or ERR2221263.contigs.RAST.CDS.831) and ERR2221263.contigs.RAST.CDS.1779 and ERR2221263.contigs.RAST.CDS.1329 and ERR2221263.contigs.RAST.CDS.310 and ERR2221263.contigs.RAST.CDS.324 and ERR2221263.contigs.RAST.CDS.2612 and ERR2221263.contigs.RAST.CDS.1499 and ERR2221263.contigs.RAST.CDS.1331 and ERR2221263.contigs.RAST.CDS.1341 and ERR2221263.contigs.RAST.CDS.1723 and ERR2221263.contigs.RAST.CDS.1717 and ERR2221263.contigs.RAST.CDS.2635 and ERR2221263.contigs.RAST.CDS.1318 and ERR2221263.contigs.RAST.CDS.2618 and (ERR2221263.contigs.RAST.CDS.2101 or ERR2221263.contigs.RAST.CDS.2185) and ERR2221263.contigs.RAST.CDS.1473 and ERR2221263.contigs.RAST.CDS.1312 and ERR2221263.contigs.RAST.CDS.2617 and ERR2221263.contigs.RAST.CDS.1319 and ERR2221263.contigs.RAST.CDS.1324 and ERR2221263.contigs.RAST.CDS.1727 and ERR2221263.contigs.RAST.CDS.1590 and ERR2221263.contigs.RAST.CDS.1342 and ERR2221263.contigs.RAST.CDS.260 and ERR2221263.contigs.RAST.CDS.1308 and ERR2221263.contigs.RAST.CDS.1334 and ERR2221263.contigs.RAST.CDS.1310 and ERR2221263.contigs.RAST.CDS.1486 and (ERR2221263.contigs.RAST.CDS.2653 or ERR2221263.contigs.RAST.CDS.276) and ERR2221263.contigs.RAST.CDS.766 and ERR2221263.contigs.RAST.CDS.514 and ERR2221263.contigs.RAST.CDS.1317 and ERR2221263.contigs.RAST.CDS.1424 and ERR2221263.contigs.RAST.CDS.855 and ERR2221263.contigs.RAST.CDS.1082 and ERR2221263.contigs.RAST.CDS.1311 and ERR2221263.contigs.RAST.CDS.1306 and ERR2221263.contigs.RAST.CDS.1316 and ERR2221263.contigs.RAST.CDS.1475 and ERR2221263.contigs.RAST.CDS.1226 and ERR2221263.contigs.RAST.CDS.1964 and ERR2221263.contigs.RAST.CDS.1307 and ERR2221263.contigs.RAST.CDS.1313 and ERR2221263.contigs.RAST.CDS.2631 and ERR2221263.contigs.RAST.CDS.2616 and ERR2221263.contigs.RAST.CDS.1606 and ERR2221263.contigs.RAST.CDS.1321 and ERR2221263.contigs.RAST.CDS.1490 and ERR2221263.contigs.RAST.CDS.1928 and unknown gene and ERR2221263.contigs.RAST.CDS.1305 and ERR2221263.contigs.RAST.CDS.1726 and ERR2221263.contigs.RAST.CDS.1304 and ERR2221263.contigs.RAST.CDS.1332 and ERR2221263.contigs.RAST.CDS.853

4. RNA transcription
   => RNA transcription  (cytoplasm)
   Genes: ERR2221263.contigs.RAST.CDS.1577 and unknown genes and ERR2221263.contigs.RAST.CDS.2619 and ERR2221263.contigs.RAST.CDS.1333 and ERR2221263.contigs.RAST.CDS.190 and unknown gene and ERR2221263.contigs.RAST.CDS.2620 and ERR2221263.contigs.RAST.CDS.323 and ERR2221263.contigs.RAST.CDS.1496 and ERR2221263.contigs.RAST.CDS.1487 and ERR2221263.contigs.RAST.CDS.2538

Boundary reactions, cytoplasm, leaves the system: 4-Hydroxy-benzyl alcohol; 5-deoxyribose.

Boundary reactions, cytoplasm, both ways: 4,5-dihydroxy-2,3-pentanedione; Produced biomass; Peptidoglycan polymer (n-1 subunits).

Boundary reactions, extracellular, both ways: meso-2,6-Diaminoheptanedioate; 4-hydroxybenzoate; Acetate; N-acetyl-D-glucosamine; L-alanine; L-alanyl-L-aspartate; L-alanyl-L-glutamine; L-alanyl-L-glutamate; L-alanylglycine; L-alanyl-L-histidine; L-alanyl-L-leucine; L-alanyl-L-threonine; L-arabinose; Arbutin; L-arginine; Biotin; calcium(2+); Cadmium; cellobiose; L-cysteinylglycine; Choline; Chloride; Carbon dioxide; Co2+; chromate; Cu2+; laurate; 2-deoxy-D-ribose; Fe2+; Fe3+; Folate; Formate; D-Fructose; Fumarate; D-Galactose; galactitol; D-Glucosamine; D-glucose; L-glutamine; L-glutamate; Glycyl-L-asparagine; Glycyl-L-aspartate; Gly-Cys; Glycyl-L-glutamine; Glycyl-L-glutamate; Glycylleucine; Glycyl-L-methionine; Glycylphenylalanine; Glycylproline; Glycyl-L-tyrosine; proton; Water; Hg2+; L-histidine; Hypoxanthine; potassium; D-lactate; Lactose; L-leucine; Maltose; Maltohexaose; maltotriose; D-Mannose; D-Methionine; L-methionine; L-methionyl-L-alanine; L-methionine-R-sulfoxide; L-Methionine Sulfoxide; magnesium; Mn2+; D-Mannitol; Menaquinone 7; Sodium; Ammonium; O2; octadecanoate (n-C18:0); Ornithine; Lead; L-phenylalanine; Protoheme; hydrogenphosphate; (R)-Pantothenate; L-proline; Putrescine; D-ribose; Riboflavin; Salicin; D-glucitol; Siroheme; sulfate; Spermidine; Succinate; Sucrose; Thiamin; Trehalose; tetradecanoate (n-C14:0); L-tyrosine; uracil; Xanthine; aldehydo-D-xylose; Zinc.

Subsystem: Exchange/demand reaction